# Phosphotransferase system (PTS) - Clavibacter zhangzhiyongii
KEGG pathway czh02060
Organism: Clavibacter zhangzhiyongii (Prokaryotes > Bacteria > Actinomycetota > Clavibacter)
Genes are placed on KEGG's reference pathway by orthology. The organism may not use every step.
Class: Environmental Information Processing > Membrane transport

## Interactions and regulation (reference wiring, genes placed by orthology)
ptsP activates H9X71_07205 [ptsH]/H9X71_12925 [ptsH] by phosphorylation.
H9X71_07205 [ptsH]/H9X71_12925 [ptsH] activates H9X71_12930 [celA], H9X71_08810 [cmtB]/H9X71_12910 [cmtB]/H9X71_12915 [mtlA] and the complex of H9X71_04545 [ulaC] + H9X71_04550 [ulaB] by phosphorylation.
H9X71_08810 [cmtB]/H9X71_12910 [cmtB]/H9X71_12915 [mtlA] is linked to D-Mannitol 1-phosphate (relation type not given).
The complex of H9X71_04545 [ulaC] + H9X71_04550 [ulaB] is linked to L-Ascorbate 6-phosphate (relation type not given).
H9X71_12930 [celA] is linked to N,N'-Diacetylchitobiose 6'-phosphate/6-Phospho-beta-D-glucosyl-(1,4)-D-glucose (relation type not given).
H9X71_07205 [ptsH]/H9X71_12925 [ptsH] activates H9X71_07200 [fruA] by phosphorylation.
H9X71_07195 [fruK] is linked to beta-D-Fructose 1,6-bisphosphate (relation type not given).
Mannitol is linked to H9X71_08810 [cmtB]/H9X71_12910 [cmtB]/H9X71_12915 [mtlA] (relation type not given).
Ascorbate is linked to the complex of H9X71_04545 [ulaC] + H9X71_04550 [ulaB] (relation type not given).
Cellobiose/Chitobiose is linked to H9X71_12930 [celA] (relation type not given).

## Genes
ptsP (H9X71_04465): phosphoenolpyruvate--protein phosphotransferase [K08483; EC 2.7.3.9]
ptsP (H9X71_12920): phosphoenolpyruvate--protein phosphotransferase [K08483; EC 2.7.3.9]
H9X71_07205: HPr family phosphocarrier protein [K02784]
H9X71_12925: HPr family phosphocarrier protein [K02784]
H9X71_08810: PTS sugar transporter subunit IIA [K02798; EC 2.7.1.197]
H9X71_12910: PTS sugar transporter subunit IIA [K02798; EC 2.7.1.197]
H9X71_12915: PTS mannitol transporter subunit IICB [K02800; EC 2.7.1.197]
H9X71_12930: PTS sugar transporter subunit IIABC [K02760; EC 2.7.1.196, 2.7.1.205]
H9X71_04545: PTS sugar transporter subunit IIA [K02821; EC 2.7.1.194]
H9X71_04550: PTS sugar transporter subunit IIB [K02822; EC 2.7.1.194]
H9X71_07200: PTS sugar transporter subunit IIA [K02770; EC 2.7.1.202]
H9X71_07195: 1-phosphofructokinase family hexose kinase [K00882; EC 2.7.1.56]
